Organism: Marinobacter fuscus. Proteins placed by automatic annotation (unreviewed entries).

Sub-pathway: protoheme from protoporphyrin-IX
Step 1 of 1: protoporphyrin ferrochelatase (EC 4.98.1.1); coproporphyrin ferrochelatase (EC 4.99.1.9). Genes: hemH (C7H09_04305, A0A2T1KQD2)
  heme b + 2 H(+) = protoporphyrin IX + Fe(2+) [RHEA:22584]
  Fe-coproporphyrin III + 2 H(+) = coproporphyrin III + Fe(2+) [RHEA:49572]

Not placed at a step:
Other members. Genes: C7H09_03490 (A0A2T1KQB0)

Pathway: protoheme biosynthesis (porphyrin-containing compound metabolism) in Marinobacter fuscus.
